# Glycolysis / Gluconeogenesis - Natranaerobius thermophilus
KEGG pathway nth00010
Organism: Natranaerobius thermophilus (Prokaryotes > Bacteria > Clostridia > Natranaerobius)
Genes are placed on KEGG's reference pathway by orthology. The organism may not use every step.
Class: Metabolism > Carbohydrate metabolism

Glycolysis is the process of converting glucose into pyruvate and generating small amounts of ATP (energy) and NADH (reducing power). It is a central pathway that produces important precursor metabolites: six-carbon compounds of glucose-6P and fructose-6P and three-carbon compounds of glycerone-P, glyceraldehyde-3P, glycerate-3P, phosphoenolpyruvate, and pyruvate. Acetyl-CoA, another important precursor metabolite, is produced by oxidative decarboxylation of pyruvate. When the enzyme genes of this pathway are examined in completely sequenced genomes, the reaction steps of three-carbon compounds from glycerone-P to pyruvate form a conserved core module, which is found in almost all organisms and which sometimes contains operon structures in bacterial genomes. Gluconeogenesis is a synthesis pathway of glucose from noncarbohydrate precursors. It is essentially a reversal of glycolysis with minor variations of alternative paths.

Glycolysis (Embden-Meyerhof pathway), glucose => pyruvate (module M00001, complete in this genome)
1. alpha-D-Glucose => alpha-D-Glucose 6-phosphate. ATP + alpha-D-Glucose <=> ADP + alpha-D-Glucose 6-phosphate (R01786, EC 2.7.1.2). Catalysed by glucokinase: Nther_2005.
2. alpha-D-Glucose 6-phosphate <=> D-Fructose 6-phosphate (R13199, EC 5.3.1.9). Catalysed by glucose-6-phosphate isomerase: Nther_2003.
3. D-Fructose 6-phosphate => D-Fructose 1,6-bisphosphate. ATP + D-Fructose 6-phosphate <=> ADP + D-Fructose 1,6-bisphosphate (R00756, EC 2.7.1.11). Catalysed by 6-phosphofructokinase 1: Nther_2004.
4. D-Fructose 1,6-bisphosphate <=> Glycerone phosphate + D-Glyceraldehyde 3-phosphate (R01068, EC 4.1.2.13). Catalysed by fructose 1,6-bisphosphate aldolase/phosphatase: Nther_2722; fructose-bisphosphate aldolase, class II: Nther_2878.
5. Glycerone phosphate <=> D-Glyceraldehyde 3-phosphate. D-Glyceraldehyde 3-phosphate <=> Glycerone phosphate (R01015, EC 5.3.1.1). Catalysed by triosephosphate isomerase (TIM): Nther_2017.
6. D-Glyceraldehyde 3-phosphate <=> 3-Phospho-D-glyceroyl phosphate. D-Glyceraldehyde 3-phosphate + Orthophosphate + NAD+ <=> 3-Phospho-D-glyceroyl phosphate + NADH + H+ (R01061, EC 1.2.1.12). Catalysed by glyceraldehyde 3-phosphate dehydrogenase (phosphorylating): Nther_2342, Nther_2427.
7. 3-Phospho-D-glyceroyl phosphate <=> 3-Phospho-D-glycerate. ATP + 3-Phospho-D-glycerate <=> ADP + 3-Phospho-D-glyceroyl phosphate (R01512, EC 2.7.2.3). Catalysed by phosphoglycerate kinase: Nther_2018.
8. 3-Phospho-D-glycerate <=> 2-Phospho-D-glycerate. 2-Phospho-D-glycerate <=> 3-Phospho-D-glycerate (R01518, EC 5.4.2.12). Catalysed by 2,3-bisphosphoglycerate-independent phosphoglycerate mutase: Nther_2016.
9. 2-Phospho-D-glycerate <=> Phosphoenolpyruvate. 2-Phospho-D-glycerate <=> Phosphoenolpyruvate + H2O (R00658, EC 4.2.1.11). Catalysed by enolase 1/2/3: Nther_2015.
10. Phosphoenolpyruvate => Pyruvate. ATP + Pyruvate <=> ADP + Phosphoenolpyruvate (R00200, EC 2.7.1.40). Catalysed by pyruvate kinase: Nther_0550.

Gluconeogenesis, oxaloacetate => fructose-6P (module M00003, complete in this genome)
1. Oxaloacetate => Phosphoenolpyruvate. ATP + Oxaloacetate <=> ADP + Phosphoenolpyruvate + CO2 (R00341, EC 4.1.1.49). Catalysed by phosphoenolpyruvate carboxykinase (ATP): Nther_1874.
2. Phosphoenolpyruvate <=> 2-Phospho-D-glycerate. Reaction R00658 (Nther_2015), as in step 9 of module M00001.
3. 2-Phospho-D-glycerate <=> 3-Phospho-D-glycerate. Reaction R01518 (Nther_2016), as in step 8 of module M00001.
4. 3-Phospho-D-glycerate <=> 3-Phospho-D-glyceroyl phosphate. Reaction R01512 (Nther_2018), as in step 7 of module M00001.
5. 3-Phospho-D-glyceroyl phosphate <=> D-Glyceraldehyde 3-phosphate. Reaction R01061 (Nther_2342, Nther_2427), as in step 6 of module M00001.
6. D-Glyceraldehyde 3-phosphate <=> Glycerone phosphate. Reaction R01015 (Nther_2017), as in step 5 of module M00001.
7. Glycerone phosphate + D-Glyceraldehyde 3-phosphate <=> D-Fructose 1,6-bisphosphate. Reaction R01068 (Nther_2722, Nther_2878), as in step 4 of module M00001.
8. D-Fructose 1,6-bisphosphate => D-Fructose 6-phosphate. D-Fructose 1,6-bisphosphate + H2O <=> D-Fructose 6-phosphate + Orthophosphate (R00762, EC 3.1.3.11). Catalysed by fructose 1,6-bisphosphate aldolase/phosphatase: Nther_2722; fructose-1,6-bisphosphatase II: Nther_2876.

Further reactions
- Pyruvate <=> Acetyl-CoA. 2 Reduced ferredoxin + Acetyl-CoA + CO2 + 2 H+ <=> 2 Oxidized ferredoxin + Pyruvate + CoA (R01196, EC 1.2.7.1, 1.2.7.11). Catalysed by 2-oxoglutarate/2-oxoacid ferredoxin oxidoreductase subunit alpha: Nther_0022, Nther_0412, Nther_1482, Nther_1677; 2-oxoglutarate/2-oxoacid ferredoxin oxidoreductase subunit beta: Nther_0023, Nther_0411, Nther_1483, Nther_1676; pyruvate-ferredoxin/flavodoxin oxidoreductase: Nther_0021, Nther_1088.
- Enzyme N6-(dihydrolipoyl)lysine <=> Enzyme N6-(lipoyl)lysine. Enzyme N6-(dihydrolipoyl)lysine + NAD+ <=> Enzyme N6-(lipoyl)lysine + NADH + H+ (R07618, EC 1.8.1.4). Catalysed by dihydrolipoyl dehydrogenase: Nther_0582, Nther_2180, Nther_2747.
- beta-D-Glucose => beta-D-Glucose 6-phosphate. ATP + beta-D-Glucose <=> ADP + beta-D-Glucose 6-phosphate (R01600, EC 2.7.1.2). Catalysed by glucokinase: Nther_2005.
- alpha-D-Glucose 6-phosphate <=> beta-D-Glucose 6-phosphate (R02739, EC 5.3.1.9). Catalysed by glucose-6-phosphate isomerase: Nther_2003.
- alpha-D-Glucose 6-phosphate <=> beta-D-Fructose 6-phosphate (R02740, EC 5.3.1.9). Catalysed by glucose-6-phosphate isomerase: Nther_2003.
- Pyruvate <=> Phosphoenolpyruvate. ATP + Pyruvate + Orthophosphate <=> AMP + Phosphoenolpyruvate + Diphosphate (R00206, EC 2.7.9.1). Catalysed by pyruvate, orthophosphate dikinase: Nther_1211.
- D-Glucose => alpha-D-Glucose 6-phosphate. Protein N(pi)-phospho-L-histidine + D-Glucose <=> Protein histidine + alpha-D-Glucose 6-phosphate (R02738, EC 2.7.1.199). Catalysed by sugar PTS system EIIA component: Nther_2773.
- Salicin => Salicin 6-phosphate. Protein N(pi)-phospho-L-histidine + Salicin <=> Protein histidine + Salicin 6-phosphate (R04394, EC 2.7.1.-). Catalysed by sugar PTS system EIIA component: Nther_2773.
- Arbutin => Arbutin 6-phosphate. Protein N(pi)-phospho-L-histidine + Arbutin <=> Protein histidine + Arbutin 6-phosphate (R05132, EC 2.7.1.-). Catalysed by sugar PTS system EIIA component: Nther_2773.

Compounds on the reference map, across all species
Pyruvate; Acetyl-CoA; D-Glucose; Acetate; Oxaloacetate; Thiamin diphosphate; Phosphoenolpyruvate; Acetaldehyde; D-Fructose 6-phosphate; D-Glucose 1-phosphate; Glycerone phosphate; D-Glyceraldehyde 3-phosphate; (S)-Lactate; 3-Phospho-D-glycerate; beta-D-Glucose; 3-Phospho-D-glyceroyl phosphate; alpha-D-Glucose; D-Fructose 1,6-bisphosphate; Ethanol; 2-Phospho-D-glycerate; alpha-D-Glucose 6-phosphate; 2,3-Bisphospho-D-glycerate; beta-D-Glucose 6-phosphate; Salicin; 2-(alpha-Hydroxyethyl)thiamine diphosphate; Arbutin; Arbutin 6-phosphate; Salicin 6-phosphate; Enzyme N6-(lipoyl)lysine; Enzyme N6-(dihydrolipoyl)lysine; [Dihydrolipoyllysine-residue acetyltransferase] S-acetyldihydrolipoyllysine

Modules complete in this genome
- Glycolysis, core module involving three-carbon compounds (M00002)
- Gluconeogenesis, oxaloacetate => fructose-6P (M00003)
- Glycolysis (Embden-Meyerhof pathway), glucose => pyruvate (M00001)
- Pyruvate oxidation, pyruvate => acetyl-CoA (M00307)

Related pathways
- Citrate cycle (TCA cycle); Pentose phosphate pathway; Starch and sucrose metabolism; Pyruvate metabolism; Propanoate metabolism; Carbon fixation by Calvin cycle
